MapMan bin: DNA damage response > nonhomologous end-joining (NHEJ) repair > DNA ligase (LIG6)
Species: Lotus japonicus
Database: MapMan bin assignment (PLAZA 5.0)
Identifier: 14.4.5
Parent bin: DNA damage response > nonhomologous end-joining (NHEJ) repair

Genes assigned to this bin (1):
- Lj1g0010629
